1987584.7 (emmamglass/ProbioticsAndWomensHealth): Chloroalkane and chloroalkene degradation
Organism: Shewanella carassii
8 reactions and 12 genes.
The model file names no subsystems; reactions are grouped by the subsystem or pathway that their identifiers have in BiGG, VMH, KEGG or MetaCyc, so a group may be only a fragment of its pathway.
Gene identifiers with a prefix, such as mvn:Mevan_1152, appear to be sequence matches in KEGG and can belong to other species.

reaction | equation | compartment | EC | gene rule | PMID
Reduced Ferredoxin:Acetylene Oxidoreductase (Atp-Hydrolysing) | Ethyne + H2O + ATP + H+ + Reducedferredoxin <=> Ethylene + ADP + Phosphate + Oxidizedferredoxin | cytosol | 1.18.6.1 | mvn:Mevan_1152 or dgg:DGI_1280 or let:O77CONTIG1_04723 | -
cis-1,3-Dichloropropene chlorohydrolase | cis-1,3-Dichloropropene + H2O <=> H+ + Cl- + cis-3-Chloro-2-propene-1-ol | cytosol | 3.8.1.5 | dia:Dtpsy_1592 or hch:HCH_05560 | -
1,2-Dichloroethane halidohydrolase | Dutch liquid + H2O <=> 2-Chloroethanol + H+ + Cl- | cytosol | 3.8.1.5 | dia:Dtpsy_1592 or hch:HCH_05560 | -
trans-1,3-Dichloropropene chlorohydrolase | trans-1,3-Dichloropropene + H2O <=> trans-3-Chloro-2-propene-1-ol + H+ + Cl- | cytosol | 3.8.1.5 | dia:Dtpsy_1592 or hch:HCH_05560 | -
2-Chloroethanol:Cytochrome C Oxidoreductase | 2-Chloroethanol + Pyrroloquinoline-quinone => 2-Chloroethanal + PQQH2 | cytosol | 1.1.2.8 | dko:I596_887 or dge:Dgeo_1149 | -
Chloroacetaldehyde:NAD+ oxidoreductase | H2O + NAD + 2-Chloroethanal <=> Chloroacetic acid + NADH + 2 H+ | cytosol | 1.2.1.-, 1.2.1.3 | bxe:Bxe_A0172 | -
cis-3-Chloro-2-propene-1-ol:NAD+ oxidoreductase | cis-3-Chloro-2-propene-1-ol + NAD <=> NADH + H+ + cis-3-Chloroallyl aldehyde | cytosol | 1.1.1.1 | awo:Awo_c17360 or salg:BS332_18245 or salg:BS332_13355 or salg:BS332_19575 | -
rxn06890 | cis-3-Chloroallyl aldehyde + H2O => cis-3-Chloroacrylic acid + 3 H+ | cytosol | 1.2.1.3 | bxe:Bxe_A0172 | -

Genes: dko:I596_887, dge:Dgeo_1149, mvn:Mevan_1152, dgg:DGI_1280, let:O77CONTIG1_04723, bxe:Bxe_A0172, awo:Awo_c17360, salg:BS332_18245, salg:BS332_13355, salg:BS332_19575, dia:Dtpsy_1592, hch:HCH_05560